Organism: Candidatus Rickettsiella viridis. Proteins placed by automatic annotation (unreviewed entries).

Sub-pathway: L-seryl-tRNA(Sec) from L-serine and tRNA(Sec)
Step 1 of 1: serine--tRNA ligase (EC 6.1.1.11). Genes: serS (RVIR1_10520, A0A2Z5V519)
  tRNA(Sec) + L-serine + ATP = L-seryl-tRNA(Sec) + AMP + diphosphate + H(+) [RHEA:42580]
  tRNA(Ser) + L-serine + ATP = L-seryl-tRNA(Ser) + AMP + diphosphate + H(+) [RHEA:12292]

Pathway: selenocysteinyl-tRNA(Sec) biosynthesis (aminoacyl-trna biosynthesis) in Candidatus Rickettsiella viridis.
